A KEGG organism pathway
Organism: Primulina huaijiensis (Eukaryotes > Plants > Eudicots > African violet family)
Projected from a reference pathway through KEGG orthologs, so not all of it need apply to this organism.
Only part of this genome's gene assignments is listed here.

Reaction sequence 1
1) Uracil <=> 5,6-Dihydrouracil. 5,6-Dihydrouracil + NADP+ <=> Uracil + NADPH + H+ (R00978, EC 1.3.1.2). Catalysed by dihydropyrimidine dehydrogenase (NADP+): 140975682, 140990872.
2) 5,6-Dihydrouracil <=> 3-Ureidopropionate. 5,6-Dihydrouracil + H2O <=> 3-Ureidopropionate (R02269, EC 3.5.2.2). Catalysed by dihydropyrimidinase: 140967271.
3) 3-Ureidopropionate => beta-Alanine. 3-Ureidopropionate + H2O <=> beta-Alanine + CO2 + Ammonia (R00905, EC 3.5.1.6). Catalysed by beta-ureidopropionase: 140962316.
4) New starting compound: Thymine <=> (R)-5,6-Dihydrothymine. (R)-5,6-Dihydrothymine + NADP+ <=> Thymine + NADPH + H+ (R01415, EC 1.3.1.2). Catalysed by dihydropyrimidine dehydrogenase (NADP+): 140975682, 140990872.
5) (R)-5,6-Dihydrothymine <=> (R)-3-Ureidoisobutyrate. (R)-5,6-Dihydrothymine + H2O <=> (R)-3-Ureidoisobutyrate (R03055, EC 3.5.2.2). Catalysed by dihydropyrimidinase: 140967271.
6) (R)-3-Ureidoisobutyrate => (R)-3-Amino-2-methylpropanoate. (R)-3-Ureidoisobutyrate + H2O <=> (R)-3-Amino-2-methylpropanoate + CO2 + Ammonia (R04666, EC 3.5.1.6). Catalysed by beta-ureidopropionase: 140962316.

Reaction sequence 2
1) UMP <=> UDP. ATP + UMP <=> ADP + UDP (R00158, EC 2.7.4.14, 2.7.4.22). Catalysed by uridylate kinase: 140963388, 140970926; UMP-CMP kinase: 140970649, 140973825, 140985556, 140991439.
2) UDP <=> UTP. ATP + UDP <=> ADP + UTP (R00156, EC 2.7.4.6). Catalysed by nucleoside-diphosphate kinase: 140963610, 140965630, 140970664, 140983615.
3) UTP => CTP. ATP + UTP + Ammonia <=> ADP + Orthophosphate + CTP (R00571, EC 6.3.4.2). Catalysed by CTP synthase: 140964691, 140967285, 140978375, 140989153. Alternatively: ATP + UTP + L-Glutamine + H2O <=> ADP + Orthophosphate + CTP + L-Glutamate (R00573, EC 6.3.4.2). Catalysed by CTP synthase: 140964691, 140967285, 140978375, 140989153.
4) CTP <=> CDP. ATP + CDP <=> ADP + CTP (R00570, EC 2.7.4.6). Catalysed by nucleoside-diphosphate kinase: 140963610, 140965630, 140970664, 140983615.

Reaction sequence 3
1) ADP => dADP. dADP + Thioredoxin disulfide + H2O <=> Thioredoxin + ADP (R02017, EC 1.17.4.1). Catalysed by ribonucleoside-diphosphate reductase subunit M1: 140964721; ribonucleoside-diphosphate reductase subunit M2: 140962705, 140970760, 140977522, 140979301, 140981215.
2) dADP => dATP. ATP + dADP <=> ADP + dATP (R01137, EC 2.7.4.6). Catalysed by nucleoside-diphosphate kinase: 140963610, 140965630, 140970664, 140983615.
3) New starting compound: GDP => dGDP. dGDP + Thioredoxin disulfide + H2O <=> GDP + Thioredoxin (R02019, EC 1.17.4.1). Catalysed by ribonucleoside-diphosphate reductase subunit M1: 140964721; ribonucleoside-diphosphate reductase subunit M2: 140962705, 140970760, 140977522, 140979301, 140981215.
4) dGDP => dGTP. ATP + dGDP <=> ADP + dGTP (R01857, EC 2.7.4.6). Catalysed by nucleoside-diphosphate kinase: 140963610, 140965630, 140970664, 140983615.
5) New starting compound: CDP => dCDP. dCDP + Thioredoxin disulfide + H2O <=> Thioredoxin + CDP (R02024, EC 1.17.4.1). Catalysed by ribonucleoside-diphosphate reductase subunit M1: 140964721; ribonucleoside-diphosphate reductase subunit M2: 140962705, 140970760, 140977522, 140979301, 140981215.
6) dCDP <=> dCTP. ATP + dCDP <=> ADP + dCTP (R02326, EC 2.7.4.6). Catalysed by nucleoside-diphosphate kinase: 140963610, 140965630, 140970664, 140983615.
7) New starting compound: UDP => dUDP. dUDP + Thioredoxin disulfide + H2O <=> Thioredoxin + UDP (R02018, EC 1.17.4.1). Catalysed by ribonucleoside-diphosphate reductase subunit M1: 140964721; ribonucleoside-diphosphate reductase subunit M2: 140962705, 140970760, 140977522, 140979301, 140981215.
8) dUDP <=> dUTP. ATP + dUDP <=> ADP + dUTP (R02331, EC 2.7.4.6). Catalysed by nucleoside-diphosphate kinase: 140963610, 140965630, 140970664, 140983615.

Reaction sequence 4 (genes listed for only part of it)
1) UDP => dUDP. Reaction R02018 (140964721, 140962705, 140970760, 140977522, 140979301, 140981215), as in step 7 of reaction sequence 3.
2) dUDP <=> dUTP. Reaction R02331 (140963610, 140965630, 140970664, 140983615), as in step 8 of reaction sequence 3.
3) dUTP => dUMP. dUTP + H2O <=> dUMP + Diphosphate (R02100, EC 3.6.1.23). Catalysed by dUTP diphosphatase: 140970030, 140982538.
4) dUMP => dTMP. Reaction R02101 or R06613.
5) dTMP => dTDP. ATP + dTMP <=> ADP + dTDP (R02094, EC 2.7.4.9). Catalysed by dTMP kinase: 140969433.
6) dTDP <=> dTTP. ATP + dTDP <=> ADP + dTTP (R02093, EC 2.7.4.6). Catalysed by nucleoside-diphosphate kinase: 140963610, 140965630, 140970664, 140983615.

Further reactions
* L-Glutamine => Carbamoyl phosphate. 2 ATP + L-Glutamine + HCO3- + H2O <=> 2 ADP + Orthophosphate + L-Glutamate + Carbamoyl phosphate (R00575, EC 6.3.5.5). Catalysed by carbamoyl-phosphate synthase large subunit: 140956795, 140973607; carbamoyl-phosphate synthase small subunit: 140974490.
* Carbamoyl phosphate => N-Carbamoyl-L-aspartate. Carbamoyl phosphate + L-Aspartate <=> Orthophosphate + N-Carbamoyl-L-aspartate (R01397, EC 2.1.3.2). Catalysed by aspartate carbamoyltransferase catalytic subunit: 140984154, 140984194.
* N-Carbamoyl-L-aspartate <=> (S)-Dihydroorotate. (S)-Dihydroorotate + H2O <=> N-Carbamoyl-L-aspartate (R01993, EC 3.5.2.3). Catalysed by dihydroorotase: 140958898.
* (S)-Dihydroorotate <=> Orotate. (S)-Dihydroorotate + Quinone <=> Orotate + Hydroquinone (R01868, EC 1.3.5.2). Catalysed by dihydroorotate dehydrogenase: 140979389.
* Orotate + 5-Phospho-alpha-D-ribose 1-diphosphate <=> Orotidine 5'-phosphate. Orotidine 5'-phosphate + Diphosphate <=> Orotate + 5-Phospho-alpha-D-ribose 1-diphosphate (R01870, EC 2.4.2.10). Catalysed by uridine monophosphate synthetase: 140960237, 140986412.
* Orotidine 5'-phosphate => UMP. Orotidine 5'-phosphate <=> UMP + CO2 (R00965, EC 4.1.1.23). Catalysed by uridine monophosphate synthetase: 140960237, 140986412.
* Uracil => UMP. UMP + Diphosphate <=> Uracil + 5-Phospho-alpha-D-ribose 1-diphosphate (R00966, EC 2.4.2.9). Catalysed by uracil phosphoribosyltransferase: 140969092.
* UMP => Uridine. UMP + H2O <=> Uridine + Orthophosphate (R00963, EC 3.1.3.5). Catalysed by 5'/3'-nucleotidase: 140981317.
* Uridine => UMP. ATP + Uridine <=> ADP + UMP (R00964, EC 2.7.1.48). Catalysed by uridine kinase: 140958594, 140963497, 140965893, 140969036, 140969549, 140989967.
* Uridine => UMP. UTP + Uridine <=> UDP + UMP (R00967). Catalysed by uridine kinase: 140958594, 140963497, 140965893, 140969036, 140969549, 140989967.
* Uridine => UMP. GTP + Uridine <=> GDP + UMP (R00968, EC 2.7.1.48). Catalysed by uridine kinase: 140958594, 140963497, 140965893, 140969036, 140969549, 140989967.
* Uridine => UMP. ITP + Uridine <=> IDP + UMP (R00970). Catalysed by uridine kinase: 140958594, 140963497, 140965893, 140969036, 140969549, 140989967.
* Uridine => Uracil. Uridine + H2O <=> Uracil + D-Ribose (R01080, EC 3.2.2.3). Catalysed by uridine nucleosidase: 140965103, 140971236.
* Uridine => UMP. dGTP + Uridine <=> dGDP + UMP (R01880). Catalysed by uridine kinase: 140958594, 140963497, 140965893, 140969036, 140969549, 140989967.
* Uridine => UMP. dTTP + Uridine <=> dTDP + UMP (R02097). Catalysed by uridine kinase: 140958594, 140963497, 140965893, 140969036, 140969549, 140989967.
* Uridine => UMP. dCTP + Uridine <=> dCDP + UMP (R02327). Catalysed by uridine kinase: 140958594, 140963497, 140965893, 140969036, 140969549, 140989967.
* Uridine => UMP. dUTP + Uridine <=> dUDP + UMP (R02332). Catalysed by uridine kinase: 140958594, 140963497, 140965893, 140969036, 140969549, 140989967.
* UDP => UMP. UDP + H2O <=> UMP + Orthophosphate (R00155, EC 3.6.1.5). Catalysed by apyrase: 140957248; apyrase: 140979452.
* dUMP => dUDP. ATP + dUMP <=> ADP + dUDP (R02098, EC 2.7.4.9). Catalysed by dTMP kinase: 140969433.
* dUMP => Deoxyuridine. dUMP + H2O <=> Deoxyuridine + Orthophosphate (R02102, EC 3.1.3.5, 3.1.3.89). Catalysed by 5'/3'-nucleotidase: 140981317; 5'-deoxynucleotidase: 140976380, 140990704.
* Deoxyuridine => dUMP. ATP + Deoxyuridine <=> ADP + dUMP (R02099, EC 2.7.1.21). Catalysed by thymidine kinase: 140964737, 140968974.
* dTMP => Thymidine. dTMP + H2O <=> Thymidine + Orthophosphate (R01569, EC 3.1.3.5, 3.1.3.89). Catalysed by 5'/3'-nucleotidase: 140981317; 5'-deoxynucleotidase: 140976380, 140990704.
* Thymidine => dTMP. ATP + Thymidine <=> ADP + dTMP (R01567, EC 2.7.1.21). Catalysed by thymidine kinase: 140964737, 140968974.
* dTDP => dTMP. dTDP + H2O <=> dTMP + Orthophosphate (R02092, EC 3.6.1.5). Catalysed by apyrase: 140957248; apyrase: 140979452.
* dTTP => dTDP. dTTP + H2O <=> dTDP + Orthophosphate (R02095, EC 3.6.1.5). Catalysed by apyrase: 140957248; apyrase: 140979452.
* dTTP => dTMP. dTTP + H2O <=> dTMP + Diphosphate (R11323, EC 3.6.1.9). Catalysed by ectonucleotide pyrophosphatase/phosphodiesterase family member 1/3: 140971435.
* UTP => UDP. UTP + H2O <=> UDP + Orthophosphate (R00159, EC 3.6.1.5). Catalysed by apyrase: 140957248; apyrase: 140979452.
* UTP => UMP. UTP + H2O <=> UMP + Diphosphate (R00662, EC 3.6.1.9). Catalysed by ectonucleotide pyrophosphatase/phosphodiesterase family member 1/3: 140971435.
* CTP => CMP. CTP + H2O <=> CMP + Diphosphate (R00515, EC 3.6.1.9). Catalysed by ectonucleotide pyrophosphatase/phosphodiesterase family member 1/3: 140971435.
* Cytidine => CMP. ATP + Cytidine <=> ADP + CMP (R00513, EC 2.7.1.48). Catalysed by uridine kinase: 140958594, 140963497, 140965893, 140969036, 140969549, 140989967.
* CMP => Cytidine. CMP + H2O <=> Cytidine + Orthophosphate (R00511, EC 3.1.3.5, 3.1.3.91). Catalysed by 5'/3'-nucleotidase: 140981317; 7-methylguanosine nucleotidase: 140989179.
* Cytidine => CMP. UTP + Cytidine <=> UDP + CMP (R00516). Catalysed by uridine kinase: 140958594, 140963497, 140965893, 140969036, 140969549, 140989967.
* CMP <=> CDP. ATP + CMP <=> ADP + CDP (R00512, EC 2.7.4.14). Catalysed by UMP-CMP kinase: 140970649, 140973825, 140985556, 140991439.
* CDP => CMP. CDP + H2O <=> CMP + Orthophosphate (R00514, EC 3.6.1.5). Catalysed by apyrase: 140957248; apyrase: 140979452.
* dCTP => dCMP. dCTP + H2O <=> dCMP + Diphosphate (R01668, EC 3.6.1.12). Catalysed by dCTP diphosphatase: 140956354, 140967579.
* dCMP => dUMP. dCMP + H2O <=> dUMP + Ammonia (R01663, EC 3.5.4.12). Catalysed by dCMP deaminase: 140979355.
* dCMP => Deoxycytidine. dCMP + H2O <=> Deoxycytidine + Orthophosphate (R01664, EC 3.1.3.5, 3.1.3.89). Catalysed by 5'/3'-nucleotidase: 140981317; 5'-deoxynucleotidase: 140976380, 140990704.
* dCMP <=> dCDP. ATP + dCMP <=> ADP + dCDP (R01665, EC 2.7.4.14). Catalysed by UMP-CMP kinase: 140970649, 140973825, 140985556, 140991439.
* 2'-Deoxy-5-hydroxymethylcytidine-5'-diphosphate => 2'-Deoxy-5-hydroxymethylcytidine-5'-triphosphate. 2'-Deoxy-5-hydroxymethylcytidine-5'-diphosphate + ATP <=> 2'-Deoxy-5-hydroxymethylcytidine-5'-triphosphate + ADP (R00139, EC 2.7.4.6). Catalysed by nucleoside-diphosphate kinase: 140963610, 140965630, 140970664, 140983615.
* Deoxycytidine => Deoxyuridine. Deoxycytidine + H2O <=> Deoxyuridine + Ammonia (R02485, EC 3.5.4.5). Catalysed by cytidine deaminase: 140962262, 140971423.
* Cytidine => CMP. GTP + Cytidine <=> GDP + CMP (R00517, EC 2.7.1.48). Catalysed by uridine kinase: 140958594, 140963497, 140965893, 140969036, 140969549, 140989967.
* Cytidine => CMP. dATP + Cytidine <=> dADP + CMP (R01548). Catalysed by uridine kinase: 140958594, 140963497, 140965893, 140969036, 140969549, 140989967.
* Cytidine => Uridine. Cytidine + H2O <=> Uridine + Ammonia (R01878, EC 3.5.4.5). Catalysed by cytidine deaminase: 140962262, 140971423.
* Cytidine => CMP. dGTP + Cytidine <=> dGDP + CMP (R02091). Catalysed by uridine kinase: 140958594, 140963497, 140965893, 140969036, 140969549, 140989967.
* Cytidine => CMP. dCTP + Cytidine <=> dCDP + CMP (R02371). Catalysed by uridine kinase: 140958594, 140963497, 140965893, 140969036, 140969549, 140989967.
* Cytidine => CMP. dUTP + Cytidine <=> dUDP + CMP (R02372). Catalysed by uridine kinase: 140958594, 140963497, 140965893, 140969036, 140969549, 140989967.
* CTP => CDP. CTP + H2O <=> CDP + Orthophosphate (R00569, EC 3.6.1.5). Catalysed by apyrase: 140957248; apyrase: 140979452.
* P1,P4-Bis(5'-uridyl) tetraphosphate => UTP. P1,P4-Bis(5'-uridyl) tetraphosphate + H2O <=> UTP + UMP (R00969, EC 3.6.1.17). Catalysed by bis(5'-nucleosidyl)-tetraphosphatase: 140978763, 140980361.
* 3'-UMP => Uridine. 3'-UMP + H2O <=> Uridine + Orthophosphate (R01877, EC 3.1.3.6). Catalysed by 5'/3'-nucleotidase: 140981317.
* 3'-CMP => Cytidine. 3'-CMP + H2O <=> Cytidine + Orthophosphate (R02370, EC 3.1.3.6). Catalysed by 5'/3'-nucleotidase: 140981317.

Name of this pathway: Pyrimidine metabolism - Primulina huaijiensis
KEGG pathway phua00240
Class: Metabolism > Nucleotide metabolism

Modules complete in this genome
* Pyrimidine degradation, uracil => beta-alanine, thymine => 3-aminoisobutanoate (M00046)
* Pyrimidine ribonucleotide biosynthesis, UMP => UDP/UTP,CDP/CTP (M00052)
* Deoxyribonucleotide biosynthesis, ADP/GDP/CDP/UDP => dATP/dGTP/dCTP/dUTP (M00053)
